A KEGG organism pathway
Organism: Aspergillus niger (black aspergilli) (Eukaryotes > Fungi > Ascomycetes > Eurotiomycetes)
Derived from the reference map by orthology, which does not show that the pathway is active here.
Only part of this genome's gene assignments is listed here.

## Reaction sequence 1 (genes listed for only part of it)
1. D-Glucose 1-phosphate => UDP-glucose. UTP + D-Glucose 1-phosphate <=> Diphosphate + UDP-glucose (R00289, EC 2.7.7.9). Catalysed by UTP--glucose-1-phosphate uridylyltransferase: An12g00820.
2. UDP-glucose => UDP-glucuronate. UDP-glucose + H2O + 2 NAD+ <=> UDP-glucuronate + 2 NADH + 2 H+ (R00286, EC 1.1.1.22). Catalysed by UDPglucose 6-dehydrogenase: An01g09820, An03g03480, An08g09980.
3. UDP-glucuronate <=> beta-D-Glucuronoside. Reaction R01383.
4. beta-D-Glucuronoside => D-Glucuronate. H2O + beta-D-Glucuronoside <=> D-Glucuronate + Alcohol (R01478, EC 3.2.1.31). Catalysed by beta-glucuronidase: An01g01260.
5. D-Glucuronate <=> L-Gulonate. L-Gulonate + NADP+ <=> D-Glucuronate + NADPH + H+ (R01481, EC 1.1.1.2). Catalysed by alcohol dehydrogenase (NADP+): An03g06430, An05g02070, An08g01520, An12g00670, An16g02510.
6. L-Gulonate <=> L-Gulono-1,4-lactone. L-Gulono-1,4-lactone + H2O <=> L-Gulonate (R02933, EC 3.1.1.17). Catalysed by gluconolactonase: An05g02030, An10g00900.
7. L-Gulono-1,4-lactone => Ascorbate. Reaction R03184 then R00647 or R10053.

## Further reactions
myo-Inositol => D-Glucuronate. myo-Inositol + Oxygen <=> D-Glucuronate + H2O (R01184, EC 1.13.99.1). Catalysed by inositol oxygenase: An04g09500, An16g04760.
D-Glucuronolactone <=> D-Glucarate. D-Glucuronolactone + NAD+ + 2 H2O <=> D-Glucarate + NADH + H+ (R02957, EC 1.2.1.3). Catalysed by aldehyde dehydrogenase (NAD+): An04g03400, aldA (An08g07290), An08g10820, An10g00850, An18g04130.
2,5-Dioxopentanoate <=> 2-Oxoglutarate. 2,5-Dioxopentanoate + NADP+ + H2O <=> 2-Oxoglutarate + NADPH + H+ (R00264, EC 1.2.1.3). Catalysed by aldehyde dehydrogenase (NAD+): An04g03400, aldA, An08g10820, An10g00850, An18g04130.

The pathway described above: Ascorbate and aldarate metabolism - Aspergillus niger (black aspergilli)
KEGG pathway ang00053
Class: Metabolism > Carbohydrate metabolism
